A KEGG organism pathway
Organism: Niallia taxi (Prokaryotes > Bacteria > Bacilli > Niallia)
Genes are placed on KEGG's reference pathway by orthology. The organism may not use every step.

[Reaction sequence 1]
1) UMP <=> UDP. ATP + UMP <=> ADP + UDP (R00158, EC 2.7.4.22). Catalysed by uridylate kinase: pyrH (NQZ71_14745).
2) UDP <=> UTP. ATP + UDP <=> ADP + UTP (R00156, EC 2.7.4.6). Catalysed by nucleoside-diphosphate kinase: ndk (NQZ71_09260).
3) UTP => CTP. ATP + UTP + Ammonia <=> ADP + Orthophosphate + CTP (R00571, EC 6.3.4.2). Catalysed by CTP synthase: NQZ71_03355. Alternatively: ATP + UTP + L-Glutamine + H2O <=> ADP + Orthophosphate + CTP + L-Glutamate (R00573, EC 6.3.4.2). Catalysed by CTP synthase: NQZ71_03355.
4) CTP <=> CDP. ATP + CDP <=> ADP + CTP (R00570, EC 2.7.4.6). Catalysed by nucleoside-diphosphate kinase: ndk.

[Reaction sequence 2]
1) L-Glutamine => Carbamoyl phosphate. 2 ATP + L-Glutamine + HCO3- + H2O <=> 2 ADP + Orthophosphate + L-Glutamate + Carbamoyl phosphate (R00575, EC 6.3.5.5). Catalysed by carbamoyl-phosphate synthase large subunit: carB (NQZ71_15225), NQZ71_17470; carbamoyl-phosphate synthase small subunit: NQZ71_15230, NQZ71_17475.
2) Carbamoyl phosphate => N-Carbamoyl-L-aspartate. Carbamoyl phosphate + L-Aspartate <=> Orthophosphate + N-Carbamoyl-L-aspartate (R01397, EC 2.1.3.2). Catalysed by aspartate carbamoyltransferase catalytic subunit: NQZ71_15240.
3) N-Carbamoyl-L-aspartate <=> (S)-Dihydroorotate. (S)-Dihydroorotate + H2O <=> N-Carbamoyl-L-aspartate (R01993, EC 3.5.2.3). Catalysed by dihydroorotase: NQZ71_15235, NQZ71_21310.
4) (S)-Dihydroorotate <=> Orotate. (S)-Dihydroorotate + NAD+ <=> Orotate + H+ + NADH (R01869, EC 1.3.1.14). Catalysed by dihydroorotate dehydrogenase electron transfer subunit: NQZ71_15220; dihydroorotate dehydrogenase (NAD+) catalytic subunit: NQZ71_15215.
5) Orotate + 5-Phospho-alpha-D-ribose 1-diphosphate <=> Orotidine 5'-phosphate. Orotidine 5'-phosphate + Diphosphate <=> Orotate + 5-Phospho-alpha-D-ribose 1-diphosphate (R01870, EC 2.4.2.10). Catalysed by orotate phosphoribosyltransferase: pyrE (NQZ71_15205).
6) Orotidine 5'-phosphate => UMP. Orotidine 5'-phosphate <=> UMP + CO2 (R00965, EC 4.1.1.23). Catalysed by orotidine-5'-phosphate decarboxylase: pyrF (NQZ71_15210).

[Reaction sequence 3 (genes listed for only part of it)]
1) UDP => dUDP. dUDP + Thioredoxin disulfide + H2O <=> Thioredoxin + UDP (R02018, EC 1.17.4.1). Catalysed by ribonucleoside-diphosphate reductase beta chain: nrdF (NQZ71_20275).
2) dUDP <=> dUTP. ATP + dUDP <=> ADP + dUTP (R02331, EC 2.7.4.6). Catalysed by nucleoside-diphosphate kinase: ndk.
3) dUTP => dUMP. Reaction R02100. No gene is listed for this step.
4) dUMP => dTMP. dUMP + 5,10-Methylenetetrahydrofolate <=> Dihydrofolate + dTMP (R02101, EC 2.1.1.45). Catalysed by thymidylate synthase: NQZ71_09750, thyA (NQZ71_21880).
5) dTMP => dTDP. ATP + dTMP <=> ADP + dTDP (R02094, EC 2.7.4.9). Catalysed by dTMP kinase: tmk (NQZ71_02140).
6) dTDP <=> dTTP. ATP + dTDP <=> ADP + dTTP (R02093, EC 2.7.4.6). Catalysed by nucleoside-diphosphate kinase: ndk.

[Reaction sequence 4]
1) ADP => dADP. dADP + Thioredoxin disulfide + H2O <=> Thioredoxin + ADP (R02017, EC 1.17.4.1). Catalysed by ribonucleoside-diphosphate reductase beta chain: nrdF.
2) dADP => dATP. ATP + dADP <=> ADP + dATP (R01137, EC 2.7.4.6). Catalysed by nucleoside-diphosphate kinase: ndk.
3) New starting compound: GDP => dGDP. dGDP + Thioredoxin disulfide + H2O <=> GDP + Thioredoxin (R02019, EC 1.17.4.1). Catalysed by ribonucleoside-diphosphate reductase beta chain: nrdF.
4) dGDP => dGTP. ATP + dGDP <=> ADP + dGTP (R01857, EC 2.7.4.6). Catalysed by nucleoside-diphosphate kinase: ndk.
5) New starting compound: CDP => dCDP. dCDP + Thioredoxin disulfide + H2O <=> Thioredoxin + CDP (R02024, EC 1.17.4.1). Catalysed by ribonucleoside-diphosphate reductase beta chain: nrdF.
6) dCDP <=> dCTP. ATP + dCDP <=> ADP + dCTP (R02326, EC 2.7.4.6). Catalysed by nucleoside-diphosphate kinase: ndk.
7) New starting compound: UDP => dUDP. Reaction R02018 (nrdF), as in step 1 of reaction sequence 3.
8) dUDP <=> dUTP. Reaction R02331 (ndk), as in step 2 of reaction sequence 3.

[Further reactions]
* 3-Ureidopropionate => beta-Alanine. 3-Ureidopropionate + H2O <=> beta-Alanine + CO2 + Ammonia (R00905, EC 3.5.1.6). Catalysed by beta-ureidopropionase / N-carbamoyl-L-amino-acid hydrolase: NQZ71_11765.
* (R)-3-Ureidoisobutyrate => (R)-3-Amino-2-methylpropanoate. (R)-3-Ureidoisobutyrate + H2O <=> (R)-3-Amino-2-methylpropanoate + CO2 + Ammonia (R04666, EC 3.5.1.6). Catalysed by beta-ureidopropionase / N-carbamoyl-L-amino-acid hydrolase: NQZ71_11765.
* (Z)-3-Ureidoacrylate peracid => (Z)-3-Peroxyaminoacrylate. (Z)-3-Ureidoacrylate peracid + H2O <=> (Z)-3-Peroxyaminoacrylate + Carbamate (R09947, EC 3.5.1.110). Catalysed by ureidoacrylate peracid hydrolase: NQZ71_04585.
* Uracil => UMP. UMP + Diphosphate <=> Uracil + 5-Phospho-alpha-D-ribose 1-diphosphate (R00966, EC 2.4.2.9). Catalysed by uracil phosphoribosyltransferase: upp (NQZ71_03455); pyrimidine operon attenuation protein / uracil phosphoribosyltransferase: pyrR (NQZ71_15250).
* UMP => Uridine. UMP + H2O <=> Uridine + Orthophosphate (R00963, EC 3.1.3.5). Catalysed by 5'-nucleotidase / UDP-sugar diphosphatase: NQZ71_19715.
* Uridine => UMP. ATP + Uridine <=> ADP + UMP (R00964, EC 2.7.1.48). Catalysed by uridine kinase: udk (NQZ71_07920).
* Uracil <=> Pseudouridine 5'-phosphate. Uracil + D-Ribose 5-phosphate <=> Pseudouridine 5'-phosphate + H2O (R01055, EC 4.2.1.70). Catalysed by pseudouridylate synthase: NQZ71_18895.
* Uridine => UMP. UTP + Uridine <=> UDP + UMP (R00967). Catalysed by uridine kinase: udk.
* Uridine => UMP. GTP + Uridine <=> GDP + UMP (R00968, EC 2.7.1.48). Catalysed by uridine kinase: udk.
* Uridine => UMP. ITP + Uridine <=> IDP + UMP (R00970). Catalysed by uridine kinase: udk.
* Uridine <=> Uracil. Uridine + Orthophosphate <=> Uracil + alpha-D-Ribose 1-phosphate (R01876, EC 2.4.2.2). Catalysed by pyrimidine-nucleoside phosphorylase: NQZ71_08955.
* Uridine => UMP. dGTP + Uridine <=> dGDP + UMP (R01880). Catalysed by uridine kinase: udk.
* Uridine => UMP. dTTP + Uridine <=> dTDP + UMP (R02097). Catalysed by uridine kinase: udk.
* Uridine => UMP. dCTP + Uridine <=> dCDP + UMP (R02327). Catalysed by uridine kinase: udk.
* Uridine => UMP. dUTP + Uridine <=> dUDP + UMP (R02332). Catalysed by uridine kinase: udk.
* dUMP => dUDP. ATP + dUMP <=> ADP + dUDP (R02098, EC 2.7.4.9). Catalysed by dTMP kinase: tmk.
* dUMP => Deoxyuridine. dUMP + H2O <=> Deoxyuridine + Orthophosphate (R02102, EC 3.1.3.5). Catalysed by 5'-nucleotidase / UDP-sugar diphosphatase: NQZ71_19715.
* Deoxyuridine => dUMP. ATP + Deoxyuridine <=> ADP + dUMP (R02099, EC 2.7.1.21). Catalysed by thymidine kinase: NQZ71_03390.
* Deoxyuridine <=> Uracil. Deoxyuridine + Orthophosphate <=> Uracil + 2-Deoxy-D-ribose 1-phosphate (R02484, EC 2.4.2.2). Catalysed by pyrimidine-nucleoside phosphorylase: NQZ71_08955.
* dTMP => Thymidine. dTMP + H2O <=> Thymidine + Orthophosphate (R01569, EC 3.1.3.5). Catalysed by 5'-nucleotidase / UDP-sugar diphosphatase: NQZ71_19715.
* Thymidine => dTMP. ATP + Thymidine <=> ADP + dTMP (R01567, EC 2.7.1.21). Catalysed by thymidine kinase: NQZ71_03390.
* Thymidine <=> Thymine + 2-Deoxy-D-ribose 1-phosphate. Thymidine + Orthophosphate <=> Thymine + 2-Deoxy-D-ribose 1-phosphate (R01570, EC 2.4.2.2). Catalysed by pyrimidine-nucleoside phosphorylase: NQZ71_08955.
* dTTP => dTMP. dTTP + H2O <=> dTMP + Diphosphate (R11323, EC 3.6.1.-). Catalysed by nucleoside triphosphate pyrophosphatase: NQZ71_07575.
* Ureidoacrylate => Aminoacrylate + Carbamate. Ureidoacrylate + H2O <=> Aminoacrylate + Carbamate (R09980, EC 3.5.1.110). Catalysed by ureidoacrylate peracid hydrolase: NQZ71_04585.
* UTP => UMP. UTP + H2O <=> UMP + Diphosphate (R00662, EC 3.6.1.-). Catalysed by nucleoside triphosphate pyrophosphatase: NQZ71_07575.
* UTP => dUTP. UTP + Formate <=> dUTP + CO2 + H2O (R11635, EC 1.1.98.6). Catalysed by ribonucleoside-triphosphate reductase (formate): NQZ71_17175.
* CTP => CMP. CTP + H2O <=> CMP + Diphosphate (R00515, EC 3.6.1.-). Catalysed by nucleoside triphosphate pyrophosphatase: NQZ71_07575.
* Cytosine <=> Cytidine. Cytidine + Orthophosphate <=> Cytosine + alpha-D-Ribose 1-phosphate (R02296, EC 2.4.2.2). Catalysed by pyrimidine-nucleoside phosphorylase: NQZ71_08955.
* Cytidine => CMP. ATP + Cytidine <=> ADP + CMP (R00513, EC 2.7.1.48). Catalysed by uridine kinase: udk.
* CMP => Cytidine. CMP + H2O <=> Cytidine + Orthophosphate (R00511, EC 3.1.3.5). Catalysed by 5'-nucleotidase / UDP-sugar diphosphatase: NQZ71_19715.
* Cytidine => CMP. UTP + Cytidine <=> UDP + CMP (R00516). Catalysed by uridine kinase: udk.
* CMP <=> CDP. ATP + CMP <=> ADP + CDP (R00512, EC 2.7.4.25). Catalysed by CMP/dCMP kinase: cmk (NQZ71_09190).
* dCMP => dUMP. dCMP + H2O <=> dUMP + Ammonia (R01663, EC 3.5.4.12). Catalysed by dCMP deaminase: NQZ71_08080.
* dCMP => Deoxycytidine. dCMP + H2O <=> Deoxycytidine + Orthophosphate (R01664, EC 3.1.3.5). Catalysed by 5'-nucleotidase / UDP-sugar diphosphatase: NQZ71_19715.
* Deoxycytidine => dCMP. ATP + Deoxycytidine <=> ADP + dCMP (R01666, EC 2.7.1.74). Catalysed by deoxyadenosine/deoxycytidine kinase: NQZ71_02230.
* dCMP <=> dCDP. ATP + dCMP <=> ADP + dCDP (R01665, EC 2.7.4.25). Catalysed by CMP/dCMP kinase: cmk.
* 2'-Deoxy-5-hydroxymethylcytidine-5'-diphosphate => 2'-Deoxy-5-hydroxymethylcytidine-5'-triphosphate. 2'-Deoxy-5-hydroxymethylcytidine-5'-diphosphate + ATP <=> 2'-Deoxy-5-hydroxymethylcytidine-5'-triphosphate + ADP (R00139, EC 2.7.4.6). Catalysed by nucleoside-diphosphate kinase: ndk.
* Deoxycytidine => Deoxyuridine. Deoxycytidine + H2O <=> Deoxyuridine + Ammonia (R02485, EC 3.5.4.5). Catalysed by cytidine deaminase: NQZ71_08225, NQZ71_11300, NQZ71_25005.
* Cytidine => CMP. GTP + Cytidine <=> GDP + CMP (R00517, EC 2.7.1.48). Catalysed by uridine kinase: udk.
* Cytidine => CMP. dATP + Cytidine <=> dADP + CMP (R01548). Catalysed by uridine kinase: udk.
* Cytidine => Uridine. Cytidine + H2O <=> Uridine + Ammonia (R01878, EC 3.5.4.5). Catalysed by cytidine deaminase: NQZ71_08225, NQZ71_11300, NQZ71_25005.
* Cytidine => CMP. dGTP + Cytidine <=> dGDP + CMP (R02091). Catalysed by uridine kinase: udk.
* Cytidine => CMP. dCTP + Cytidine <=> dCDP + CMP (R02371). Catalysed by uridine kinase: udk.
* Cytidine => CMP. dUTP + Cytidine <=> dUDP + CMP (R02372). Catalysed by uridine kinase: udk.
* CTP => dCTP. CTP + Formate <=> dCTP + CO2 + H2O (R11636, EC 1.1.98.6). Catalysed by ribonucleoside-triphosphate reductase (formate): NQZ71_17175.
* 2',3'-Cyclic UMP => 3'-UMP. 2',3'-Cyclic UMP + H2O <=> 3'-UMP (R03538, EC 3.1.4.16). Catalysed by 2',3'-cyclic-nucleotide 2'-phosphodiesterase / 3'-nucleotidase: NQZ71_11165, NQZ71_16010; 2',3'-cyclic-nucleotide 2'-phosphodiesterase: NQZ71_14500.
* 3'-UMP => Uridine. 3'-UMP + H2O <=> Uridine + Orthophosphate (R01877, EC 3.1.3.6). Catalysed by 2',3'-cyclic-nucleotide 2'-phosphodiesterase / 3'-nucleotidase: NQZ71_11165, NQZ71_16010.
* 2',3'-Cyclic CMP => 3'-CMP. 2',3'-Cyclic CMP + H2O <=> 3'-CMP (R03929, EC 3.1.4.16). Catalysed by 2',3'-cyclic-nucleotide 2'-phosphodiesterase / 3'-nucleotidase: NQZ71_11165, NQZ71_16010; 2',3'-cyclic-nucleotide 2'-phosphodiesterase: NQZ71_14500.
* 3'-CMP => Cytidine. 3'-CMP + H2O <=> Cytidine + Orthophosphate (R02370, EC 3.1.3.6). Catalysed by 2',3'-cyclic-nucleotide 2'-phosphodiesterase / 3'-nucleotidase: NQZ71_11165, NQZ71_16010.

[Compounds on the reference map, across all species]
UDP; DNA; RNA; CMP; CTP; L-Glutamine; UTP; Urea; beta-Alanine; UMP; Uracil; CDP; 5-Phospho-alpha-D-ribose 1-diphosphate; Carbamoyl phosphate; Thymine; Thymidine; 3-Oxopropanoate; dCMP; Orotate; Uridine; (S)-Dihydroorotate; dTDP; dTMP; dUMP; Cytosine; Malonate; 5,6-Dihydrouracil; N-Carbamoyl-L-aspartate; dCTP; dTTP; dUTP; Cytidine; Deoxyuridine; 2-Deoxy-D-ribose 1-phosphate; dCDP; Barbiturate; Deoxycytidine; 3',5'-Cyclic CMP; 3-Hydroxypropanoate; Orotidine 5'-phosphate; Pseudouridine 5'-phosphate; (R)-3-Amino-2-methylpropanoate; dUDP; 3'-UMP; Carbamate; Pseudouridine; Methylmalonate; 2',3'-Cyclic CMP; 2',3'-Cyclic UMP; 5-Methylcytosine; 3-Ureidopropionate; 5-Hydroxymethyldeoxycytidylate; 5-Methylbarbiturate; 3'-CMP; P1,P4-Bis(5'-uridyl) tetraphosphate; 2'-Deoxy-5-hydroxymethylcytidine-5'-diphosphate; 2'-Deoxy-5-hydroxymethylcytidine-5'-triphosphate; 3-Oxo-3-ureidopropanoate; (Z)-3-Ureidoacrylate peracid; (Z)-3-Peroxyaminoacrylate; Aminoacrylate; Ureidoacrylate; 3-Oxo-3-ureidoisobutyrate; (R)-5,6-Dihydrothymine; (R)-3-Ureidoisobutyrate; 3',5'-Cyclic UMP

The pathway described above: Pyrimidine metabolism - Niallia taxi
KEGG pathway ntx00240
Class: Metabolism > Nucleotide metabolism

[Modules complete in this genome]
* Pyrimidine ribonucleotide biosynthesis, UMP => UDP/UTP,CDP/CTP (M00052)

[Related pathways]
* Pentose phosphate pathway; Arginine biosynthesis; Alanine, aspartate and glutamate metabolism; Valine, leucine and isoleucine degradation; beta-Alanine metabolism
